Arginine and proline metabolism in Clostridium cellulosi
Subsystem of EMBL GEMs Clostridium cellulosi, a genome-scale metabolic model of Clostridium cellulosi. It holds 21 reactions and 20 genes.
The model file names no subsystems; reactions are grouped by the subsystem or pathway that their identifiers have in BiGG, VMH, KEGG or MetaCyc, so a group may be only a fragment of its pathway.

1. Acetylornithine transaminase, EC 2.6.1.11
   N2-Acetyl-L-ornithine + 2-Oxoglutarate ⇌ N-Acetyl-L-glutamate 5-semialdehyde + L-Glutamate  (cytosol)
   Genes: WP_045085739.1

2. N-acetyl-g-glutamyl-phosphate reductase, EC 1.2.1.38
   N-Acetyl-L-glutamate 5-semialdehyde + NADP+ + Phosphate ⇌ N-Acetyl-L-glutamyl 5-phosphate + H+ + NADPH  (cytosol)
   Genes: WP_045085741.1

3. N-acetylornithine deacetylase
   N-Acetyl-L-glutamate 5-semialdehyde + H2O → Acetate + L-Glutamate 5-semialdehyde  (cytosol)

4. L-glutamate 5-semialdehyde dehydratase (spontaneous)
   L-Glutamate 5-semialdehyde → 1-Pyrroline-5-carboxylate + H+ + H2O  (cytosol)
   Genes: none (spontaneous)

5. Pyrroline-5-carboxylate reductase, EC 1.5.1.2
   1-Pyrroline-5-carboxylate + 2 H+ + NADPH → NADP+ + L-Proline  (cytosol)
   Genes: WP_045085984.1

6. Pyrroline-5-carboxylate reductase(nadh), EC 1.5.99.8
   1-Pyrroline-5-carboxylate + 2 H+ + NADH → NAD+ + L-Proline  (cytosol)
   Genes: WP_045085984.1

7. N-acetylglutamate synthase, EC 2.3.1.1
   Acetyl-CoA + L-Glutamate → N-Acetyl-L-glutamate + CoA + H+  (cytosol)
   Genes: WP_045085740.1 or WP_084228870.1

8. Acetylglutamate kinase, EC 2.7.2.8
   N-Acetyl-L-glutamate + ATP → N-Acetyl-L-glutamyl 5-phosphate + ADP  (cytosol)
   Genes: WP_034843914.1

9. Glutamate 5-kinase, EC 2.7.2.11
   ATP + L-Glutamate → ADP + L-Glutamate 5-phosphate  (cytosol)
   Genes: WP_034840089.1

10. Glutamate-5-semialdehyde dehydrogenase, EC 1.2.1.41
   L-Glutamate 5-phosphate + H+ + NADPH → L-Glutamate 5-semialdehyde + NADP+ + Phosphate  (cytosol)
   Genes: WP_034840087.1

11. Adenosylmethionine decarboxylase, EC 4.1.1.50
   S-Adenosyl-L-methionine + H+ → S-Adenosylmethioninamine + CO2  (cytosol)
   Genes: WP_034841482.1

12. Spermidine synthase, EC 2.5.1.16
   S-Adenosylmethioninamine + Putrescine → 5-Methylthioadenosine + H+ + Spermidine  (cytosol)
   Genes: WP_045085564.1

13. Methylthioadenosine nucleosidase, EC 3.2.2.9
   5-Methylthioadenosine + H2O → 5-Methylthio-D-ribose + Adenine  (cytosol)
   Genes: WP_034839668.1

14. Carbamoyl-phosphate synthase (glutamine-hydrolysing), EC 6.3.5.5
   2 ATP + L-Glutamine + H2O + Bicarbonate → 2 ADP + Carbamoyl phosphate + L-Glutamate + 2 H+ + Phosphate  (cytosol)
   Genes: WP_034835659.1 or (WP_034835659.1 and WP_045085466.1)

15. Ornithine carbamoyltransferase, EC 2.1.3.3
   Carbamoyl phosphate + Ornithine ⇌ L-Citrulline + H+ + Phosphate  (cytosol)
   Genes: WP_034843911.1

16. Argininosuccinate synthase, EC 6.3.4.5
   L-Aspartate + ATP + L-Citrulline → AMP + N(omega)-(L-Arginino)succinate + H+ + Diphosphate  (cytosol)
   Genes: WP_034843921.1

17. Argininosuccinate lyase, EC 4.3.2.1
   N(omega)-(L-Arginino)succinate ⇌ L-Arginine + Fumarate  (cytosol)
   Genes: WP_045085742.1

18. Arginine decarboxylase, EC 4.1.1.19
   L-Arginine + H+ → Agmatine + CO2  (cytosol)
   Genes: WP_034836634.1 or WP_084228714.1

19. Agmatinase, EC 3.5.3.11
   Agmatine + H2O → Putrescine + Urea  (cytosol)
   Genes: WP_045085178.1

20. Ornithine Decarboxylase, EC 4.1.1.17
   H+ + Ornithine → CO2 + Putrescine  (cytosol)
   Genes: WP_034836634.1 or WP_084228714.1

21. Succinate-semialdehyde dehydrogenase (NAD), EC 1.2.1.24
   H2O + NAD+ + Succinic semialdehyde → 2 H+ + NADH + Succinate  (cytosol)
   Genes: WP_084228845.1